Organism: Brassica oleracea
Source: MapMan bin assignment (PLAZA 5.0)

Genes assigned to this bin (2):
- BolC6t39291H
- BolC6t38853H

MapMan bin: Phytohormone action > gibberellin > transport > multi-functional transporter (NPF3.1)
Identifier: 11.6.4.1
Parent bin: Phytohormone action > gibberellin > transport
